A KEGG organism pathway
Organism: Clostridium scatologenes (Prokaryotes > Bacteria > Clostridia > Clostridium)
The steps and any description are KEGG's general ones. This genome's genes are matched to them by orthology.

[Reactions]
* Benzoyl phosphate => Benzoate. Benzoyl phosphate + H2O <=> Benzoate + Orthophosphate (R01421, EC 3.6.1.7). Catalysed by acylphosphatase: CSCA_1297.
* Phenol => 4-Hydroxybenzoate. 4-Hydroxybenzoate <=> Phenol + CO2 (R01238, EC 4.1.1.61). Catalysed by flavin prenyltransferase: CSCA_1270.
* Benzonitrile => Benzoate. Benzonitrile + 2 H2O <=> Benzoate + Ammonia (R05591, EC 3.5.5.1). Catalysed by nitrilase: CSCA_0761.
* Gallate => 1,2,3-Trihydroxybenzene. Gallate <=> 1,2,3-Trihydroxybenzene + CO2 (R03247, EC 4.1.1.59). Catalysed by gallate decarboxylase subunit C: CSCA_1271; gallate decarboxylase subunit D: CSCA_1269.
* 3-Hydroxy-5-oxohexanoate => 3-Hydroxy-5-oxohexanoyl-CoA. 3-Hydroxy-5-oxohexanoate + Acetyl-CoA <=> 3-Hydroxy-5-oxohexanoyl-CoA + Acetate (R07832, EC 2.8.3.8). Catalysed by acetate CoA/acetoacetate CoA-transferase alpha subunit: CSCA_1085, CSCA_4508; acetate CoA/acetoacetate CoA-transferase beta subunit: CSCA_1086, CSCA_4509; acetate CoA-transferase: CSCA_0420.

[Compounds on the reference map, across all species]
Catechol; Anthranilate; Phenol; 4-Hydroxybenzoate; Benzoate; 2,3-Dihydroxybenzoate; 3,4-Dihydroxybenzoate; Benzaldehyde; Aniline; p-Benzoquinone; Benzoyl-CoA; Hydroquinone; 4-Aminobenzoate; 3-Hydroxyanthranilate; 4-Hydroxybenzaldehyde; 4-Hydroxy-3-methoxy-benzaldehyde; 4-Nitrophenol; Crotonoyl-CoA; 1,2,3-Trihydroxybenzene; (S)-3-Hydroxybutanoyl-CoA; Gallate; o-Methoxyphenol; (R)-Mandelate; (S)-Mandelate; 2-Aminophenol; alpha-Oxo-benzeneacetic acid; Phloroglucinol; 2-Maleylacetate; 4-Nitrocatechol; Anthraniloyl-CoA; 4-Hydroxyaniline; Hydroxylaminobenzene; Phenolic phosphate; Benzene-1,2,4-triol; 4-Hydroxybenzoyl-CoA; (S)-4-Hydroxymandelate; 4-Nitrophenyl phosphate; 4-Hydroxyphenylglyoxylate; 2-Pyrone-4,6-dicarboxylate; 2-Aminomuconate semialdehyde; (1E)-4-Oxobut-1-ene-1,2,4-tricarboxylate; 4-Carboxy-2-hydroxymuconate semialdehyde; 2-Amino-5-oxocyclohex-1-enecarbonyl-CoA; 3-O-Methylgallate; Benzoyl phosphate; Vanillyl alcohol; 4-Aminobenzenesulfonate; Terephthalate; Parathion; Aminoparathion; Paraoxon; Diethylthiophosphoric acid; Diethylphosphoric acid; Vanillate; 4-Carboxy-4'-sulfoazobenzene; 4-Sulfocatechol; 3-Sulfomuconate; 4-Sulfolactone; Dihydrophloroglucinol; Nitrobenzene; Nitrosobenzene; 2-Hydroxy-1,4-benzoquinone; (R)-Mandelamide; 1,4-Cyclohexanedione; Benzonitrile; Benzamide; Syringic acid; 3-Nitrophenol; 3-Hydroxyaminophenol; Aminohydroquinone; Phenylboronic acid; o-Nitrobenzoate; o-Hydroxylaminobenzoate; Cyclopropanecarboxylate; Cyclopropanecarboxyl-CoA; 3-Hydroxy-5-oxohexanoate; 3-Hydroxy-5-oxohexanoyl-CoA; Thiobenzamide; Thiobenzamide S-oxide; Thiobenzamide S,S-dioxide; 5-Carboxyvanillic acid; 4-Carboxy-2-hydroxy-6-methoxy-6-oxohexa-2,4-dienoate; 5,5'-Dehydrodivanillate; 2,2',3-Trihydroxy-3'-methoxy-5,5'-dicarboxybiphenyl; 4-[2-(5-Carboxy-2-hydroxy-3-methoxyphenyl)-2-oxoethylidene]-2-hydroxy-2-pentenedioate; 4-Aminocatechol

Name of this pathway: Aminobenzoate degradation - Clostridium scatologenes
KEGG pathway csq00627
Class: Metabolism > Xenobiotics biodegradation and metabolism

[Related pathways]
* Benzoate degradation; Tryptophan metabolism
